NAD(+) biosynthesis in Neolewinella xylanilytica

Class: Cofactor biosynthesis. Proteins placed by automatic annotation (unreviewed entries).

Sub-pathway: iminoaspartate from L-aspartate (oxidase route)
Step 1 of 1: L-aspartate oxidase (EC 1.4.3.16). Genes: CLV84_0589 (A0A2S6I824)
  L-aspartate + O2 = iminosuccinate + H2O2 [RHEA:25876]

Sub-pathway: nicotinate D-ribonucleotide from nicotinate
Step 1 of 1: nicotinate phosphoribosyltransferase (EC 6.3.4.21). Genes: CLV84_1225 (A0A2S6I9T0)
  5-phospho-alpha-D-ribose 1-diphosphate + nicotinate + ATP + H2O = nicotinate beta-D-ribonucleotide + ADP + phosphate + diphosphate [RHEA:36163]

Sub-pathway: quinolinate from L-kynurenine
Step 2 of 3: kynureninase (EC 3.7.1.3). Genes: kynU (CLV84_2209, A0A2S6I2A9)
  3-hydroxy-L-kynurenine + H2O = 3-hydroxyanthranilate + L-alanine + H(+) [RHEA:25143]
  L-kynurenine + H2O = anthranilate + L-alanine + H(+) [RHEA:16813]

Sub-pathway: quinolinate from iminoaspartate
Step 1 of 1: quinolinate synthase (EC 2.5.1.72). Genes: nadA (CLV84_2400, A0A2S6I352)
  iminosuccinate + dihydroxyacetone phosphate = quinolinate + phosphate + 2 H2O + H(+) [RHEA:25888]

Sub-pathway: nicotinate D-ribonucleotide from quinolinate
Step 1 of 1: nicotinate-nucleotide diphosphorylase (carboxylating) (EC 2.4.2.19). Genes: CLV84_0438 (A0A2S6I7L1)
  nicotinate beta-D-ribonucleotide + CO2 + diphosphate = quinolinate + 5-phospho-alpha-D-ribose 1-diphosphate + 2 H(+) [RHEA:12733]

Sub-pathway: deamido-NAD(+) from nicotinate D-ribonucleotide
Step 1 of 1: nicotinate-nucleotide adenylyltransferase (EC 2.7.7.18). Genes: nadD (CLV84_3823, A0A2S6I1A7)
  nicotinate beta-D-ribonucleotide + ATP + H(+) = deamido-NAD(+) + diphosphate [RHEA:22860]

Sub-pathway: NAD(+) from deamido-NAD(+) (L-Gln route)
Step 1 of 1: NAD(+) synthase (glutamine-hydrolyzing) (EC 6.3.5.1). Genes: nadE (CLV84_0203, A0A2S6I700)
  deamido-NAD(+) + L-glutamine + ATP + H2O = L-glutamate + AMP + diphosphate + NAD(+) + H(+) [RHEA:24384]
